Pyruvate metabolism - Thermosulfidibacter takaii
KEGG pathway ttk00620
Organism: Thermosulfidibacter takaii (Prokaryotes > Bacteria > Thermosulfidibacterota > Thermosulfidibacter)
Genes are placed on KEGG's reference pathway by orthology. The organism may not use every step.
Class: Metabolism > Carbohydrate metabolism

CAM (Crassulacean acid metabolism), light (module M00169, complete in this genome):
Step 1: (S)-Malate <=> Pyruvate + CO2. (S)-Malate + NADP+ <=> Pyruvate + CO2 + NADPH + H+ (R00216, EC 1.1.1.40). Catalysed by malate dehydrogenase (oxaloacetate-decarboxylating)(NADP+): maeB (TST_0575).
Step 2: Pyruvate <=> Phosphoenolpyruvate. ATP + Pyruvate + Orthophosphate <=> AMP + Phosphoenolpyruvate + Diphosphate (R00206, EC 2.7.9.1). Catalysed by pyruvate, orthophosphate dikinase: ppdK (TST_1555).

Further reactions:
Pyruvate <=> Acetyl-CoA. 2 Reduced ferredoxin + Acetyl-CoA + CO2 + 2 H+ <=> 2 Oxidized ferredoxin + Pyruvate + CoA (R01196, EC 1.2.7.1, 1.2.7.11). Catalysed by pyruvate ferredoxin oxidoreductase alpha subunit: TST_0018, TST_1001, TST_1073; pyruvate ferredoxin oxidoreductase beta subunit: TST_0019, TST_1002, TST_1074; pyruvate ferredoxin oxidoreductase delta subunit: porD (TST_0017); pyruvate ferredoxin oxidoreductase gamma subunit: TST_0016, TST_0766; 2-oxoglutarate/2-oxoacid ferredoxin oxidoreductase subunit alpha: TST_0794, TST_1016; 2-oxoglutarate/2-oxoacid ferredoxin oxidoreductase subunit beta: TST_0795, TST_0890.
Oxaloacetate <=> (S)-Malate. (S)-Malate + NAD+ <=> Oxaloacetate + NADH + H+ (R00342, EC 1.1.1.37). Catalysed by malate dehydrogenase: mdh (TST_0784).
Pyruvate <=> Phosphoenolpyruvate. ATP + Pyruvate + H2O <=> AMP + Phosphoenolpyruvate + Orthophosphate (R00199, EC 2.7.9.2). Catalysed by pyruvate, water dikinase: pps (TST_0302).
Phosphoenolpyruvate => Pyruvate. ATP + Pyruvate <=> ADP + Phosphoenolpyruvate (R00200, EC 2.7.1.40). Catalysed by pyruvate kinase: pyk (TST_1291).
Acetyl phosphate => Acetate. Acetyl phosphate + H2O <=> Acetate + Orthophosphate (R00317, EC 3.6.1.7). Catalysed by acylphosphatase: acyP (TST_0589).
Acetate <=> Acetyl-CoA. ATP + Acetate + CoA <=> ADP + Acetyl-CoA + Orthophosphate (R00229, EC 6.2.1.13). Catalysed by acetate---CoA ligase (ADP-forming) subunit beta: TST_0470, TST_1089; acetate---CoA ligase (ADP-forming): TST_1091, TST_1554.
Acetyl-CoA => Acetoacetyl-CoA. 2 Acetyl-CoA <=> CoA + Acetoacetyl-CoA (R00238, EC 2.3.1.9). Catalysed by acetyl-CoA C-acetyltransferase: TST_0383, TST_0656, TST_1063, TST_1578.
Pyruvate => Oxaloacetate. ATP + Pyruvate + HCO3- <=> ADP + Orthophosphate + Oxaloacetate (R00344, EC 6.4.1.1). Catalysed by pyruvate carboxylase: pyc (TST_0008).
Acetyl-CoA => Malonyl-CoA. ATP + Acetyl-CoA + HCO3- <=> ADP + Orthophosphate + Malonyl-CoA (R00742, EC 6.4.1.2). Catalysed by acetyl-CoA carboxylase, biotin carboxylase subunit: TST_1365, TST_1583, TST_1663; acetyl-CoA carboxylase carboxyl transferase subunit alpha: accA (TST_1703); acetyl-CoA carboxylase carboxyl transferase subunit beta: accD (TST_1404); acetyl-CoA carboxylase biotin carboxyl carrier protein: TST_1582, TST_1664.
Acetyl-CoA => alpha-Isopropylmalate. alpha-Isopropylmalate + CoA <=> Acetyl-CoA + 3-Methyl-2-oxobutanoic acid + H2O (R01213, EC 2.3.3.13). Catalysed by 2-isopropylmalate synthase: TST_0567, TST_1259, TST_1486.
Oxaloacetate <=> Phosphoenolpyruvate. ATP + Oxaloacetate <=> ADP + Phosphoenolpyruvate + CO2 (R00341, EC 4.1.1.49). Catalysed by phosphoenolpyruvate carboxykinase (ATP): pckA (TST_0999).
Phosphoenolpyruvate => Pyruvate. Nucleoside triphosphate + Pyruvate <=> NDP + Phosphoenolpyruvate (R02320, EC 2.7.1.40). Catalysed by pyruvate kinase: pyk.
(S)-Malate <=> Fumarate. (S)-Malate <=> Fumarate + H2O (R01082, EC 4.2.1.2). Catalysed by fumarate hydratase subunit alpha: fumA (TST_0785); fumarate hydratase subunit beta: fumB (TST_0786).
Acetaldehyde <=> Acetate. Acetaldehyde + NAD+ + H2O <=> Acetate + NADH + H+ (R00710, EC 1.2.1.3). Catalysed by aldehyde dehydrogenase (NAD+): TST_0179.
(R)-S-Lactoylglutathione => (R)-Lactate. (R)-S-Lactoylglutathione + H2O <=> Glutathione + (R)-Lactate (R01736, EC 3.1.2.6). Catalysed by hydroxyacylglutathione hydrolase: TST_0095, TST_0416, gloB (TST_1182).

Compounds on the reference map, across all species:
Pyruvate; Acetyl-CoA; Acetate; Oxaloacetate; Succinate; Formate; Thiamin diphosphate; Phosphoenolpyruvate; Malonyl-CoA; Acetaldehyde; Fumarate; (S)-Malate; (S)-Lactate; Acetyl phosphate; (R)-Lactate; Acetoacetyl-CoA; (S)-Lactaldehyde; Ethanol; Methylglyoxal; (R)-Lactaldehyde; (R)-2-Hydroxybutane-1,2,4-tricarboxylate; (R)-2-Ethylmalate; alpha-Isopropylmalate; Acetylenedicarboxylate; (R)-S-Lactoylglutathione; 2-Hydroxyethylenedicarboxylate; 2-(alpha-Hydroxyethyl)thiamine diphosphate; Acetyl adenylate; 2-Propylmalate; Enzyme N6-(lipoyl)lysine; Enzyme N6-(dihydrolipoyl)lysine; [Dihydrolipoyllysine-residue acetyltransferase] S-acetyldihydrolipoyllysine

Modules complete in this genome:
Pyruvate oxidation, pyruvate => acetyl-CoA (M00307)
CAM (Crassulacean acid metabolism), light (M00169)

Related pathways:
Glycolysis / Gluconeogenesis; Citrate cycle (TCA cycle); Fatty acid biosynthesis; Alanine, aspartate and glutamate metabolism; Glycine, serine and threonine metabolism; Valine, leucine and isoleucine biosynthesis; Lysine biosynthesis; Glyoxylate and dicarboxylate metabolism; Propanoate metabolism; Butanoate metabolism; Nicotinate and nicotinamide metabolism
